Sulfur metabolism in Paenibacillus ihumii DSM 100664
Subsystem of AGORA2 Paenibacillus ihumii DSM 100664, a genome-scale metabolic model of Paenibacillus ihumii DSM 100664, version 2.01. It holds 6 reactions and 17 genes.
Reactions are grouped by the subsystem they have in other AGORA2 strains.

- 3 H2O + Hydrogen sulfide + 3 NADP+ <=> 5 H+ + 3 NADPH + Sulfite in the cytoplasm. sulfite reductase (NADPH2) (EC 1.8.2.2), encoded by BN2762_RS16780 and BN2762_RS16785.
- AMP + FAD + 2 H+ + Sulfite <=> 5-adenylyl sulfate(2-) + FADH2 in the cytoplasm. AMP,sulfite:(FAD) oxidoreductase (EC 1.8.99.2), encoded by BN2762_RS07125 and BN2762_RS07130.
- hydrogen cyanide + thiosulfate(2-) <=> H+ + Sulfite + thiocyanate in the cytoplasm. Thiosulfate Sulfurtransferase (EC 2.8.1.1), encoded by BN2762_RS25405.
- Reduced FMN + O2 + Taurine => Aminoacetaldehyde + FMN + H2O + H+ + Sulfite in the cytoplasm. FMN-dependent monooxygenase taurine, encoded by BN2762_RS10855.
- H2O + Phosphoadenosine phosphosulfate + Reduced thioredoxin => AMP + 2 H+ + phosphate + Sulfite + Oxidized thioredoxin in the cytoplasm. AMP,sulfite:thioredoxin-disulfide oxidoreductase(adenosine-5-phosphosulfate-forming) (EC 1.8.4.10), encoded by BN2762_RS00370.
- H+ + NADPH + Oxidized thioredoxin <=> NADP+ + Reduced thioredoxin in the cytoplasm. Thioredoxin reductase (EC 1.8.1.9), encoded by BN2762_RS24685 or BN2762_RS14455 or BN2762_RS24860 or BN2762_RS06945 or BN2762_RS18495 or BN2762_RS01275 or BN2762_RS21235 or BN2762_RS02655 or BN2762_RS18225 or BN2762_RS04675.